cGMP-PKG signaling pathway - Manis javanica (Malayan pangolin)
KEGG pathway mjv04022
Organism: Manis javanica (Malayan pangolin) (Eukaryotes > Animals > Mammals > Pholidota)
Derived from the reference map by orthology, which does not show that the pathway is active here.
Class: Environmental Information Processing > Signal transduction

Interactions and regulation (reference wiring, genes placed by orthology)
- Key: -> activation, -| inhibition, => induced expression, =| repressed expression, --- binding, -+- dissociation, ..> indirect effect, -/- lost interaction, ... state change.
- AGTR1 group (AGTR1, EDNRA, EDNRB, ADRA1A, ADRA1B, ADRA1D, ADRA2A, ADRA2B, ADRA2C) -> GNA11/108397041 [GNAQ]; GNA12/GNA13
- AGTR1 group -> TRPC6 (indirect effect)
- GNA11/108397041 [GNAQ] -> PLCB1 group (PLCB1, PLCB4, PLCB2, PLCB3)
- PLCB1 group -> D-myo-Inositol 1,4,5-trisphosphate
- D-myo-Inositol 1,4,5-trisphosphate -> ITPR1/ITPR2/ITPR3
- GNA12/GNA13 -> RHOA (indirect effect)
- RHOA -> ROCK1/ROCK2
- ROCK1/ROCK2 -| PPP1CA group (PPP1CA, PPP1CC, PPP1CB, PPP1R12A) (phosphorylation)
- PPP1CA group -| MYL9 (phosphorylation)
- PPP3CA group (PPP3CA, PPP3CC, PPP3CB, PPP3R2, PPP3R1) -> NFATC1 group (NFATC1, NFATC2, NFATC3, NFATC4, 108410202 [NFATC4]) (dephosphorylation)
- NFATC1 group --- MEF2A group (MEF2A, MEF2B, MEF2C, MEF2D); the complex of GATA4 + SRF
- NFATC1 group => 108400003 [MYH6_7]; TRPC6
- Calcium cation -> CALML6 group (CALML6, CALM1, CALM2, CALM3, CALML4, 108383704 [CALM], 140847875 [CALM], 140847877 [CALM])
- CALML6 group -> MYLK4 group (MYLK4, MYLK2, MYLK, MYLK3)
- MYLK4 group -> MYL9 (phosphorylation)
- NPPA -> NPR1
- NPR1 -> 3',5'-Cyclic GMP
- 3',5'-Cyclic GMP -> PRKG1/PRKG2; CNGA1/CNGB1; PDE2A
- 3',5'-Cyclic GMP -| PDE3A/PDE3B
- PRKG1/PRKG2 -> SLC8A3/SLC8A1/SLC8A2; ATP1A1 group (ATP1A1, ATP1A3, ATP1B4, ATP1B1, ATP1B2, FXYD2, 108402828 [ATP1A], 108402834 [ATP1A]); ATP2B3 group (ATP2B3, ATP2B1, ATP2B2, ATP2B4)
- PRKG1/PRKG2 -> PRKCE (indirect effect)
- PRKG1/PRKG2 -> KCNMA1 group (KCNMA1, KCNU1, KCNMB1, KCNMB2, KCNMB3, KCNMB4); RGS2; GTF2I; IRAG1; PLN; CREB1 group (CREB1, ATF2, ATF4, CREB3L3, CREB3L2, CREB3L1, CREB3, CREB3L4, CREB5, ATF6B); BAD; VASP; RAF1; PPP1CA group (phosphorylation)
- PRKG1/PRKG2 -| TRPC6; CACNA1C group (CACNA1C, CACNA1D, CACNA1F, CACNA1S); PLCB1 group (phosphorylation)
- RGS2 -| GNA11/108397041 [GNAQ] (indirect effect)
- KCNMA1 group -| CACNA1C group
- IRAG1 -| ITPR1/ITPR2/ITPR3
- PLN --- ATP2A1/ATP2A2/ATP2A3
- PRKCE -> KCNJ8
- RAF1 -> MAP2K1/MAP2K2 (phosphorylation)
- MAP2K1/MAP2K2 -> MAPK3/MAPK1 (phosphorylation)
- NPPC -> NPR2
- NPR2 -> 3',5'-Cyclic GMP
- ADCY1 group (ADCY1, ADCY2, ADCY3, ADCY4, ADCY5, ADCY6, ADCY7, ADCY8, ADCY9) -> 3',5'-Cyclic AMP
- Hydrogen peroxide -> PRKCE (indirect effect)
- PRKCE -| VDAC1 group (VDAC1, VDAC2, VDAC3, SLC25A5, SLC25A6, SLC25A31, SLC25A4, PPIF, 118968497 [VDAC3])
- INS -> INSR
- INSR -> IRS1 group (IRS1, IRS2, IRS4, 108409367 [IRS3])
- IRS1 group -> PIK3CG/PIK3R6/PIK3R5
- PIK3CG/PIK3R6/PIK3R5 -> AKT2/AKT3/AKT1
- AKT2/AKT3/AKT1 -> NOS3 (phosphorylation)
- NOS3 -> Nitric oxide
- Nitric oxide -> GUCY1A2 group (GUCY1A2, GUCY1A1, GUCY1B1, 108401443 [GUCY1B])
- GUCY1A2 group -> 3',5'-Cyclic GMP
- KNG1 -> 108398692 [BDKRB2]
- 108398692 [BDKRB2] -> GNAI1/GNAI3/GNAI2
- GNAI1/GNAI3/GNAI2 -> PIK3CG/PIK3R6/PIK3R5
- Adenosine -> ADORA1/ADORA3
- ADORA1/ADORA3 -> GNAI1/GNAI3/GNAI2
- OPRD1 -> GNAI1/GNAI3/GNAI2
- ADRB1/ADRB2/ADRB3 -> GNAI1/GNAI3/GNAI2
- GNAI1/GNAI3/GNAI2 -> NOS3

Genes
- MYLK4 (108385316): myosin light chain kinase family member 4 isoform X1 [K00907; EC 2.7.11.18]
- MYLK2 (108393093): myosin light chain kinase 2, skeletal/cardiac muscle [K00907; EC 2.7.11.18]
- MYLK (108396719): myosin light chain kinase, smooth muscle isoform X4 [K00907; EC 2.7.11.18]
- MYLK3 (108402114): myosin light chain kinase 3 isoform X1 [K00907; EC 2.7.11.18]
- FXYD2 (108402725): sodium/potassium-transporting ATPase subunit gamma isoform X4 [K01538]
- ATP1A1 (108390973): sodium/potassium-transporting ATPase subunit alpha-1 [K01539; EC 7.2.2.13]
- ATP1A3 (108393642): sodium/potassium-transporting ATPase subunit alpha-3 isoform X1 [K01539; EC 7.2.2.13]
- 108402828: LOW QUALITY PROTEIN: sodium/potassium-transporting ATPase subunit alpha-4-like [K01539; EC 7.2.2.13]
- 108402834: sodium/potassium-transporting ATPase subunit alpha-2 [K01539; EC 7.2.2.13]
- ATP1B4 (108396363): protein ATP1B4 isoform X1 [K01540]
- ATP1B1 (108399443): sodium/potassium-transporting ATPase subunit beta-1 [K01540]
- ATP1B2 (108404279): sodium/potassium-transporting ATPase subunit beta-2 isoform X1 [K01540]
- BAD (108407571): bcl2-associated agonist of cell death isoform X1 [K02158]
- 108383704: calmodulin-A-like [K02183]
- CALML6 (108386142): LOW QUALITY PROTEIN: calmodulin-like protein 6 [K02183]
- CALM1 (108389026): calmodulin-1 [K02183]
- CALM2 (108391461): calmodulin-2 [K02183]
- CALM3 (108406136): calmodulin-3 [K02183]
- CALML4 (108406654): calmodulin-like protein 4 isoform X1 [K02183]
- 140847875: calmodulin [K02183]
- 140847877: calmodulin [K02183]
- GTF2I (108390668): general transcription factor II-I isoform X2 [K03121]
- KNG1 (108385678): kininogen-1 isoform X1 [K03898]
- 108398692: bradykinin receptor B2 [K03916]
- ADRA1A (108393548): alpha-1A adrenergic receptor isoform X1 [K04135]
- ADRA1B (108403736): alpha-1B adrenergic receptor [K04136]
- ADRA1D (108399239): alpha-1D adrenergic receptor [K04137]
- ADRA2A (108404142): alpha-2A adrenergic receptor [K04138]
- ADRA2B (108396784): alpha-2B adrenergic receptor [K04139]
- ADRA2C (108397478): alpha-2C adrenergic receptor isoform X1 [K04140]
- ADRB1 (108384355): beta-1 adrenergic receptor [K04141]
- ADRB2 (108400886): beta-2 adrenergic receptor isoform X1 [K04142]
- ADRB3 (108409143): beta-3 adrenergic receptor isoform X1 [K04143]
- AGTR1 (108388618): type-1 angiotensin II receptor [K04166]
- EDNRA (108385478): endothelin-1 receptor [K04197]
- EDNRB (108392827): endothelin receptor type B [K04198]
- OPRD1 (108402906): delta-type opioid receptor [K04213]
- ADORA1 (108401669): adenosine receptor A1 isoform X1 [K04265]
- ADORA3 (108392190): adenosine receptor A3 isoform X1 [K04268]
- GNA12 (108383439): guanine nucleotide-binding protein subunit alpha-12 isoform X1 [K04346]
- PPP3CA (108391436): protein phosphatase 3 catalytic subunit alpha isoform X1 [K04348; EC 3.1.3.16]
- PPP3CC (108393196): serine/threonine-protein phosphatase 2B catalytic subunit gamma isoform isoform X1 [K04348; EC 3.1.3.16]
- PPP3CB (108398753): serine/threonine-protein phosphatase 2B catalytic subunit beta isoform isoform X1 [K04348; EC 3.1.3.16]
- RAF1 (108394341): RAF proto-oncogene serine/threonine-protein kinase isoform X1 [K04366; EC 2.7.11.1]
- MAP2K1 (108392139): dual specificity mitogen-activated protein kinase kinase 1 isoform X1 [K04368; EC 2.7.12.2]
- MAP2K2 (108385046): dual specificity mitogen-activated protein kinase kinase 2 isoform X3 [K04369; EC 2.7.12.2]
- MAPK3 (108398454): mitogen-activated protein kinase 3 [K04371; EC 2.7.11.24]
- MAPK1 (108400663): mitogen-activated protein kinase 1 isoform X1 [K04371; EC 2.7.11.24]
- ATF4 (108397369): cyclic AMP-dependent transcription factor ATF-4 [K04374]
- SRF (108395068): serum response factor [K04378]
- NFATC1 (108385943): nuclear factor of activated T-cells, cytoplasmic 1 isoform X2 [K04446]
- ATF2 (108396432): cyclic AMP-dependent transcription factor ATF-2 isoform X1 [K04450]
- MEF2C (108393027): myocyte-specific enhancer factor 2C isoform X1 [K04454]
- AKT2 (108390484): RAC-beta serine/threonine-protein kinase isoform X1 [K04456; EC 2.7.11.1]
- AKT3 (108393746): RAC-gamma serine/threonine-protein kinase isoform X2 [K04456; EC 2.7.11.1]
- AKT1 (108397433): RAC-alpha serine/threonine-protein kinase [K04456; EC 2.7.11.1]
- RHOA (108383250): transforming protein RhoA [K04513]
- ROCK1 (108391302): rho-associated protein kinase 1 isoform X3 [K04514; EC 2.7.11.39]
- INS (108402614): insulin [K04526]
- INSR (108404652): insulin receptor isoform X1 [K04527; EC 2.7.10.1]
- GNAI1 (108388509): guanine nucleotide-binding protein G(i) subunit alpha-1 isoform X1 [K04630]
- GNAI3 (108400984): guanine nucleotide-binding protein G(i) subunit alpha-3 [K04630]
- GNAI2 (108402874): guanine nucleotide-binding protein G(i) subunit alpha-2 [K04630]
- 108397041: guanine nucleotide-binding protein G(q) subunit alpha [K04634]
- GNA11 (108403596): guanine nucleotide-binding protein subunit alpha-11 [K04635]
- GNA13 (108392407): guanine nucleotide-binding protein subunit alpha-13 [K04639]
- CACNA1C (108387253): voltage-dependent L-type calcium channel subunit alpha-1C isoform X1 [K04850]
- CACNA1D (108402355): voltage-dependent L-type calcium channel subunit alpha-1D isoform X1 [K04851]
- CACNA1F (108404213): voltage-dependent L-type calcium channel subunit alpha-1F isoform X1 [K04853]
- CACNA1S (108396001): voltage-dependent L-type calcium channel subunit alpha-1S isoform X1 [K04857]
- KCNMA1 (108402086): potassium large conductance calcium-activated channel subfamily M alpha member 1 [K04936]
- KCNMB1 (108393846): potassium large conductance calcium-activated channel subfamily M beta member 1 [K04937]
- KCNMB2 (108406972): potassium large conductance calcium-activated channel subfamily M beta member 2 [K04938]
- KCNMB3 (108406545): potassium large conductance calcium-activated channel subfamily M beta member 3 [K04939]
- KCNMB4 (108402184): potassium large conductance calcium-activated channel subfamily M beta member 4 [K04941]
- CNGA1 (108391335): cyclic nucleotide gated channel alpha 1 [K04948]
- CNGB1 (108406101): cyclic nucleotide gated channel beta 1 [K04952]
- ITPR1 (108395952): inositol 1,4,5-trisphosphate-gated calcium channel ITPR1 [K04958]
- ITPR2 (108403293): inositol 1,4,5-trisphosphate-gated calcium channel ITPR2 isoform X1 [K04959]
- ITPR3 (108402938): inositol 1,4,5-trisphosphate-gated calcium channel ITPR3 isoform X2 [K04960]
- TRPC6 (108385701): transient receptor potential cation channel subfamily C member 6 [K04969]
- KCNJ8 (108398361): potassium inwardly-rectifying channel subfamily J member 8 [K05001]
- KCNU1 (108384747): potassium large conductance calcium-activated channel subfamily M alpha member 3 [K05274]
- SLC8A3 (108393751): sodium/calcium exchanger 3 isoform X1 [K05849]
- SLC8A1 (108393952): sodium/calcium exchanger 1 isoform X2 [K05849]
- SLC8A2 (108398859): sodium/calcium exchanger 2 isoform X1 [K05849]
- ATP2B3 (108383479): plasma membrane calcium-transporting ATPase 3 isoform X1 [K05850; EC 7.2.2.10]
- ATP2B1 (108398426): plasma membrane calcium-transporting ATPase 1 isoform X1 [K05850; EC 7.2.2.10]
- ATP2B2 (108408139): plasma membrane calcium-transporting ATPase 2 isoform X1 [K05850; EC 7.2.2.10]
- ATP2B4 (108409522): plasma membrane calcium-transporting ATPase 4 isoform X1 [K05850; EC 7.2.2.10]
- PLN (108409437): phospholamban [K05852]
- ATP2A1 (108385494): sarcoplasmic/endoplasmic reticulum calcium ATPase 1 isoform X1 [K05853; EC 7.2.2.10]
- ATP2A2 (108400537): sarcoplasmic/endoplasmic reticulum calcium ATPase 2 [K05853; EC 7.2.2.10]
- ATP2A3 (108404162): sarcoplasmic/endoplasmic reticulum calcium ATPase 3 isoform X1 [K05853; EC 7.2.2.10]
- PLCB1 (108394257): 1-phosphatidylinositol 4,5-bisphosphate phosphodiesterase beta-1 isoform X5 [K05858; EC 3.1.4.11]
- PLCB4 (108394259): 1-phosphatidylinositol 4,5-bisphosphate phosphodiesterase beta-4 isoform X1 [K05858; EC 3.1.4.11]
- PLCB2 (108401653): 1-phosphatidylinositol 4,5-bisphosphate phosphodiesterase beta-2 isoform X1 [K05858; EC 3.1.4.11]
- PLCB3 (108407569): 1-phosphatidylinositol 4,5-bisphosphate phosphodiesterase beta-3 [K05858; EC 3.1.4.11]
- VDAC1 (108410239): non-selective voltage-gated ion channel VDAC1 [K05862]
- SLC25A5 (108386810): ADP/ATP translocase 2 [K05863]
- SLC25A6 (108389683): ADP/ATP translocase 3 [K05863]
- SLC25A31 (108396047): ADP/ATP translocase 4 [K05863]
- SLC25A4 (108410160): ADP/ATP translocase 1 [K05863]
- CREB1 (108396160): cyclic AMP-responsive element-binding protein 1 isoform X1 [K05870]
- PPP3R2 (108386668): LOW QUALITY PROTEIN: calcineurin subunit B type 2 [K06268]
- PPP3R1 (108393727): calcineurin subunit B type 1 [K06268]
- PPP1CA (108393155): serine/threonine-protein phosphatase PP1-alpha catalytic subunit [K06269; EC 3.1.3.16]
- PPP1CC (108400557): serine/threonine-protein phosphatase PP1-gamma catalytic subunit isoform X1 [K06269; EC 3.1.3.16]
- PPP1CB (108407321): serine/threonine-protein phosphatase PP1-beta catalytic subunit [K06269; EC 3.1.3.16]
- PPP1R12A (108408094): protein phosphatase 1 regulatory subunit 12A isoform X5 [K06270]
- VASP (108392084): vasodilator-stimulated phosphoprotein isoform X1 [K06274]
- IRS2 (108403230): insulin receptor substrate 2 isoform X1 [K07187]
- PRKG1 (108384319): cGMP-dependent protein kinase 1 isoform X1 [K07376; EC 2.7.11.12]
- ADCY1 (108403511): adenylate cyclase type 1 isoform X1 [K08041; EC 4.6.1.1]
- ADCY2 (108409724): adenylate cyclase type 2 isoform X1 [K08042; EC 4.6.1.1]
- ADCY3 (108397345): adenylate cyclase type 3 isoform X1 [K08043; EC 4.6.1.1]
- ADCY4 (108410207): adenylate cyclase type 4 isoform X1 [K08044; EC 4.6.1.1]
- ADCY5 (108396721): adenylate cyclase type 5 isoform X4 [K08045; EC 4.6.1.1]
- ADCY6 (108383520): adenylate cyclase type 6 isoform X1 [K08046; EC 4.6.1.1]
- ADCY7 (108407296): adenylate cyclase type 7 isoform X2 [K08047; EC 4.6.1.1]
- ADCY8 (108397669): adenylate cyclase type 8 isoform X1 [K08048; EC 4.6.1.1]
- ADCY9 (108388549): adenylate cyclase type 9 [K08049; EC 4.6.1.1]
- CREB5 (108405132): cyclic AMP-responsive element-binding protein 5 isoform X3 [K09047]
- CREB3L3 (108385045): cyclic AMP-responsive element-binding protein 3-like protein 3 isoform X1 [K09048]
- CREB3L2 (108401935): cyclic AMP-responsive element-binding protein 3-like protein 2 [K09048]
- CREB3L1 (108406808): cyclic AMP-responsive element-binding protein 3-like protein 1 isoform X2 [K09048]
- CREB3 (108407563): cyclic AMP-responsive element-binding protein 3 [K09048]
- CREB3L4 (108408210): cyclic AMP-responsive element-binding protein 3-like protein 4 [K09048]
- ATF6B (108393793): cyclic AMP-dependent transcription factor ATF-6 beta isoform X1 [K09049]
- GATA4 (108402362): transcription factor GATA-4 isoform X1 [K09183]
- MEF2A (108385183): MADS-box transcription enhancer factor 2A [K09260]
- MEF2B (108385000): MADS-box transcription enhancer factor 2B [K09261]
- MEF2D (108383304): myocyte-specific enhancer factor 2D isoform X1 [K09262]
- PPIF (108393494): peptidyl-prolyl cis-trans isomerase F, mitochondrial isoform X1 [K09565; EC 5.2.1.8]
- GUCY1A2 (108407176): guanylate cyclase soluble subunit alpha-2 isoform X1 [K12318; EC 4.6.1.2]
- GUCY1A1 (108408486): guanylate cyclase soluble subunit alpha-1 [K12318; EC 4.6.1.2]
- 108401443: guanylate cyclase soluble subunit beta-2-like isoform X1 [K12319; EC 4.6.1.2]
- GUCY1B1 (108408488): guanylate cyclase soluble subunit beta-1 isoform X1 [K12319; EC 4.6.1.2]
- NPR1 (108397230): atrial natriuretic peptide receptor 1 [K12323; EC 4.6.1.2]
- NPR2 (108406538): atrial natriuretic peptide receptor 2 isoform X1 [K12324; EC 4.6.1.2]
- NPPA (108385718): natriuretic peptides A [K12334]
- NPPC (108408356): C-type natriuretic peptide [K12336]
- IRAG1 (108386037): inositol 1,4,5-triphosphate receptor-associated 1 [K12337]
- MYL9 (108387031): myosin regulatory light polypeptide 9 [K12755]
- NOS3 (108391841): nitric oxide synthase 3 isoform X2 [K13242; EC 1.14.13.39]
- PDE3B (108396796): cGMP-inhibited 3',5'-cyclic phosphodiesterase 3B [K13296; EC 3.1.4.17]
- PDE5A (108405698): cGMP-specific 3',5'-cyclic phosphodiesterase isoform X1 [K13762; EC 3.1.4.35]
- VDAC2 (108393309): non-selective voltage-gated ion channel VDAC2 [K15040]
- VDAC3 (108399800): non-selective voltage-gated ion channel VDAC3 isoform X1 [K15041]
- 118968497: voltage-dependent anion-selective channel protein 3-like [K15041]
- IRS1 (108397189): insulin receptor substrate 1 [K16172]
- NFATC2 (108391749): nuclear factor of activated T-cells, cytoplasmic 2 isoform X1 [K17332]
- NFATC3 (108402601): nuclear factor of activated T-cells, cytoplasmic 3 isoform X1 [K17333]
- 108410202: nuclear factor of activated T-cells, cytoplasmic 4 [K17334]
- NFATC4 (118972277): nuclear factor of activated T-cells, cytoplasmic 4 [K17334]
- ROCK2 (108409101): rho-associated protein kinase 2 isoform X1 [K17388; EC 2.7.11.39]
- 108409367: insulin receptor substrate 3 [K17445]
- IRS4 (108406099): insulin receptor substrate 4 [K17446]
- 108400003: myosin-6 [K17751]
- PRKCE (108406405): protein kinase C epsilon type [K18050; EC 2.7.11.13]
- RGS2 (108408672): regulator of G-protein signaling 2 [K18154]
- PDE2A (108390529): cGMP-dependent 3',5'-cyclic phosphodiesterase [K18283; EC 3.1.4.17]
- PDE3A (108402090): cGMP-inhibited 3',5'-cyclic phosphodiesterase A isoform X1 [K19021; EC 3.1.4.17]
- PRKG2 (108396587): cGMP-dependent protein kinase 2 isoform X1 [K19477; EC 2.7.11.12]
- PIK3CG (108409197): phosphatidylinositol 4,5-bisphosphate 3-kinase catalytic subunit gamma isoform isoform X1 [K21289; EC 2.7.1.153]
- PIK3R6 (108387546): phosphoinositide 3-kinase regulatory subunit 6 isoform X1 [K21290]
- PIK3R5 (108392468): phosphoinositide 3-kinase regulatory subunit 5 isoform X1 [K21290]
